GMP biosynthesis in Cyanidiococcus yangmingshanensis

Class: Purine metabolism. Proteins placed by automatic annotation (unreviewed entries).

Other members. Genes: GUA1 (F1559_001980, A0A7J7IK86)
